A KEGG organism pathway
Organism: Diaphorina citri (Asian citrus psyllid) (Eukaryotes > Animals > Insects > other Insecta)
Genes are placed on KEGG's reference pathway by orthology. The organism may not use every step.

## Interactions and regulation (reference wiring, genes placed by orthology)
- Key: -> activation, -| inhibition, => induced expression, =| repressed expression, --- binding, -+- dissociation, ..> indirect effect, -/- lost interaction, ... state change.
- Egfr -> 103509346 [GRB2]/103509503 [GRB2]/103523815 [GRB2]
- 103519889 [SOS]/103520929 [SOS] --- 103509346 [GRB2]/103509503 [GRB2]/103523815 [GRB2]
- Ras85D --- 103509346 [GRB2]/103509503 [GRB2]/103523815 [GRB2]
- 103512077 [MAP2K1] phosphorylates rl
- rl -| 103513131 [ETV6_7]/103513132 [ETV6_7]/103517233 [ETV6_7]

## Genes
- Egfr (103506274): epidermal growth factor receptor [K04361; EC 2.7.10.1]
- 103509346: protein enhancer of sevenless 2B-like [K04364]
- 103509503: protein enhancer of sevenless 2B [K04364]
- 103523815: uncharacterized protein LOC103523815 [K04364]
- 103519889: protein son of sevenless-like [K03099]
- 103520929: protein son of sevenless-like [K03099]
- Ras85D (103506233): GTPase HRas [K07827]
- 103512077: dual specificity mitogen-activated protein kinase kinase dSOR1 [K04368; EC 2.7.12.2]
- rl (103513749): mitogen-activated protein kinase 1 [K04371; EC 2.7.11.24]
- 103513131: ets DNA-binding protein pokkuri-like [K03211]
- 103513132: ets DNA-binding protein pokkuri-like [K03211]
- 103517233: ets DNA-binding protein pokkuri-like [K03211]
- 103511099: broad-complex core protein isoforms 1/2/3/4/5 isoform X1 [K02174]
- 103511371: LOW QUALITY PROTEIN: neurogenic locus Notch protein [K02599]
- 103512480: beta-1,4-mannosyltransferase egh-like [K02359; EC 2.4.1.-]
- 103512482: beta-1,4-mannosyltransferase egh [K02359; EC 2.4.1.-]
- 103510227: beta-1,3-galactosyltransferase brn [K02175; EC 2.4.1.62, 2.4.1.-]
- 103521355: cytoplasmic polyadenylation element-binding protein 1-like [K02602]
- 103521362: cytoplasmic polyadenylation element-binding protein 1-like [K02602]
- 103507780: piwi-like protein Ago3 [K02156]
- 103513051: piwi-like protein Siwi [K02156]
- 103506472: RNA-binding protein squid-like [K03102]
- sqd (103507559): RNA-binding protein squid isoform X2 [K03102]
- 103510011: RNA-binding protein rnp24-like isoform X1 [K03102]
- 103514559: RNA-binding protein squid-like isoform X1 [K03102]

This pathway is Dorso-ventral axis formation - Diaphorina citri (Asian citrus psyllid).
KEGG pathway dci04320
Class: Organismal Systems > Development and regeneration
